Dimethylallyl diphosphate biosynthesis in Nicotiana attenuata

Class: Isoprenoid biosynthesis. Proteins placed by automatic annotation (unreviewed entries).

Other members. Genes: IPP2_0 (A4A49_57607, A0A1J6IFE7), IPP2_1 (A4A49_61317, A0A1J6J6N6)
